Organism: Malaciobacter halophilus. Proteins placed by automatic annotation (unreviewed entries).

Member: nitrite reductase (cytochrome; ammonia-forming) (EC 1.7.2.2). Genes: CP960_00870 (A0A2N1J668)
  6 Fe(III)-[cytochrome c] + NH4(+) + 2 H2O = 6 Fe(II)-[cytochrome c] + nitrite + 8 H(+) [RHEA:13089]

Pathway: nitrate reduction (assimilation) (nitrogen metabolism) in Malaciobacter halophilus.
